A KEGG organism pathway
Organism: Phascolarctos cinereus (koala) (Eukaryotes > Animals > Mammals > other Metatheria)
Derived from the reference map by orthology, which does not show that the pathway is active here.

Interactions and regulation (reference wiring, genes placed by orthology)
PEX1 is linked to PEX6 (relation type not given).
PEX6 is linked to PEX26 (relation type not given).
PEX7 is linked to PEX5L/PEX5 (relation type not given).
PEX5L/PEX5 is linked to PEX14 (relation type not given).
PEX13 is linked to PEX14 (relation type not given).

Genes
IDH2 (110193447): isocitrate dehydrogenase [NADP], mitochondrial [K00031; EC 1.1.1.42]
IDH1 (110223286): isocitrate dehydrogenase [NADP] cytoplasmic [K00031; EC 1.1.1.42]
XDH (110198166): xanthine dehydrogenase/oxidase [K00106; EC 1.17.1.4, 1.17.3.2]
ACOX3 (110212210): peroxisomal acyl-coenzyme A oxidase 3 isoform X1 [K00232; EC 1.3.3.6]
ACOX1 (110219261): peroxisomal acyl-coenzyme A oxidase 1 isoform X1 [K00232; EC 1.3.3.6]
DDO (110222934): D-aspartate oxidase isoform X1 [K00272; EC 1.4.3.1]
DAO (110222852): D-amino-acid oxidase [K00273; EC 1.4.3.3]
PIPOX (110192288): peroxisomal sarcosine oxidase [K00306; EC 1.5.3.1, 1.5.3.7]
PAOX (110214046): N1-acetylpolyamine oxidase [K00308; EC 1.5.3.13]
PHYH (110217370): phytanoyl-CoA hydroxylase [K00477; EC 1.14.11.18]
CRAT (110193747): carnitine O-acetyltransferase [K00624; EC 2.3.1.7]
BAAT (110219134): bile acid-CoA:amino acid N-acyltransferase [K00659; EC 2.3.1.65, 3.1.2.27, 3.1.2.2]
AGPS (110211609): alkyldihydroxyacetonephosphate synthase, peroxisomal [K00803; EC 2.5.1.26]
AGXT (110210154): serine--pyruvate aminotransferase [K00830; EC 2.6.1.44, 2.6.1.45, 2.6.1.51]
MVK (110222850): mevalonate kinase isoform X1 [K00869; EC 2.7.1.36]
MLYCD (110212629): malonyl-CoA decarboxylase, mitochondrial [K01578; EC 4.1.1.9]
HMGCL (110206059): hydroxymethylglutaryl-CoA lyase, mitochondrial isoform X1 [K01640; EC 4.1.3.4]
HMGCLL1 (110217917): LOW QUALITY PROTEIN: 3-hydroxymethyl-3-methylglutaryl-CoA lyase, cytoplasmic [K01640; EC 4.1.3.4]
AMACR (110214471): alpha-methylacyl-CoA racemase isoform X1 [K01796; EC 5.1.99.4]
ACSL4 (110194716): long-chain-fatty-acid--CoA ligase 4 isoform X1 [K01897; EC 6.2.1.3]
ACSL5 (110209511): LOW QUALITY PROTEIN: long-chain-fatty-acid--CoA ligase 5 [K01897; EC 6.2.1.3]
ACSL6 (110211709): long-chain-fatty-acid--CoA ligase 6 isoform X1 [K01897; EC 6.2.1.3]
ACSL3 (110219436): long-chain-fatty-acid--CoA ligase 3 isoform X1 [K01897; EC 6.2.1.3]
ACSL1 (110222561): long-chain-fatty-acid--CoA ligase 1 isoform X1 [K01897; EC 6.2.1.3]
NUDT12 (110199222): peroxisomal NADH pyrophosphatase NUDT12 [K03426; EC 3.6.1.22]
NUDT13 (110221482): nucleoside diphosphate-linked moiety X motif 13 isoform X1 [K03426; EC 3.6.1.22]
CAT (110192623): catalase [K03781; EC 1.11.1.6]
SOD2 (110208604): superoxide dismutase, Fe-Mn family [K04564; EC 1.15.1.1]
SOD1 (110214887): superoxide dismutase, Cu-Zn family [K04565; EC 1.15.1.1]
ABCD1 (110201552): ATP-binding cassette sub-family D member 1 [K05675; EC 7.6.2.4]
ABCD2 (110199043): LOW QUALITY PROTEIN: ATP-binding cassette sub-family D member 2 [K05676; EC 7.6.2.4]
ABCD3 (110217159): ATP-binding cassette sub-family D member 3 isoform X1 [K05677; EC 7.6.2.4]
ABCD4 (110208334): ATP-binding cassette sub-family D member 4 [K05678; EC 7.6.2.8]
CROT (110209192): carnitine O-octanoyltransferase [K05940; EC 2.3.1.137]
PEX2 (110199199): peroxin-2 [K06664; EC 2.3.2.27, 2.3.2.36]
ACAA1 (110192929): LOW QUALITY PROTEIN: 3-ketoacyl-CoA thiolase, peroxisomal [K07513; EC 2.3.1.16]
EHHADH (110221285): peroxisomal bifunctional enzyme [K07514; EC 4.2.1.17, 1.1.1.35, 5.3.3.8]
110219496: LOW QUALITY PROTEIN: peroxisomal trans-2-enoyl-CoA reductase-like [K07753; EC 1.3.1.38]
EPHX2 (110206532): LOW QUALITY PROTEIN: bifunctional epoxide hydrolase 2 [K08726; EC 3.3.2.10, 3.1.3.76]
SLC27A2 (110202959): very long-chain acyl-CoA synthetase [K08746; EC 6.2.1.-, 6.2.1.3]
SCP2 (110209359): non-specific lipid-transfer protein [K08764; EC 2.3.1.176]
ACOX2 (110195963): peroxisomal acyl-coenzyme A oxidase 2 [K10214; EC 1.17.99.3]
110194438: dehydrogenase/reductase SDR family member 4-like [K11147; EC 1.1.-.-]
PRDX5 (110195289): peroxiredoxin 5 [K11187; EC 1.11.1.24]
HAO1 (110207876): hydroxyacid oxidase 1 isoform X1 [K11517; EC 1.1.3.15]
HAO2 (110219627): hydroxyacid oxidase 2 isoform X1 [K11517; EC 1.1.3.15]
ACOT8 (110193672): acyl-coenzyme A thioesterase 8 [K11992; EC 3.1.2.27]
HACL1 (110209056): 2-hydroxyacyl-CoA lyase [K12261; EC 4.1.2.63]
HSD17B4 (110202743): peroxisomal multifunctional enzyme type 2 [K12405; EC 1.1.1.-, 4.2.1.107, 4.2.1.119]
ECH1 (110202340): Delta3,5-Delta2,4-dienoyl-CoA isomerase [K12663; EC 5.3.3.21]
DECR2 (110221885): 2,4-dienoyl-CoA reductase [(3E)-enoyl-CoA-producing], peroxisomal [K13237; EC 1.3.1.124]
ECI2 (110199114): enoyl-CoA delta isomerase 2, mitochondrial [K13239; EC 5.3.3.8]
NOS2 (110192171): nitric oxide synthase, inducible [K13241; EC 1.14.13.39]
PMVK (110212098): phosphomevalonate kinase isoform X1 [K13273; EC 2.7.4.2]
PRDX1 (110209281): peroxiredoxin-1 [K13279; EC 1.11.1.24]
LOC110216183 (110216183): LOW QUALITY PROTEIN: glutathione S-transferase kappa 1-like [K13299; EC 2.5.1.18]
GSTK1 (110216224): glutathione S-transferase kappa 1 isoform X1 [K13299; EC 2.5.1.18]
LOC110216226 (110216226): glutathione S-transferase kappa 1-like isoform X1 [K13299; EC 2.5.1.18]
PEX16 (110223936): peroxin-16 [K13335]
PEX3 (110198291): peroxin-3 [K13336]
PEX19 (110203111): peroxin-19 [K13337]
PEX1 (110209153): peroxin-1 [K13338; EC 3.6.4.-]
PEX6 (110201290): peroxin-6 [K13339; EC 3.6.4.-]
PEX26 (110218709): peroxin-26 [K13340]
PEX7 (110208924): peroxin-7 [K13341]
PEX5L (110204647): peroxin-5 [K13342]
PEX5 (110213805): peroxin-5 [K13342]
PEX14 (110199311): peroxin-14 [K13343]
PEX13 (110207732): peroxin-13 [K13344]
PEX12 (110221412): peroxin-12 [K13345]
PEX10 (110200455): peroxin-10 [K13346; EC 2.3.2.27]
PXMP2 (110220364): peroxisomal membrane protein 2 [K13347]
MPV17 (110206474): protein Mpv17 [K13348]
MPV17L2 (110223503): protein Mpv17 [K13348]
PXMP4 (110216737): peroxisomal membrane protein 4 [K13350]
PEX11A (110193386): peroxisomal membrane protein 11A isoform X1 [K13351]
PEX11B (110219973): peroxisomal membrane protein 11B isoform X1 [K13352]
PEX11G (110203366): peroxisomal membrane protein 11C isoform X1 [K13353]
SLC25A17 (110205821): peroxisomal membrane protein PMP34 isoform X1 [K13354]
NUDT19 (110207416): acyl-coenzyme A diphosphatase NUDT19, mitochondrial [K13355; EC 3.6.1.77]
FAR2 (110200466): alcohol-forming fatty acyl-CoA reductase [K13356; EC 1.2.1.84]
FAR1 (110218943): alcohol-forming fatty acyl-CoA reductase [K13356; EC 1.2.1.84]
NUDT7 (110193263): peroxisomal coenzyme A diphosphatase NUDT7 [K17879; EC 3.6.1.77]

The pathway described above: Peroxisome - Phascolarctos cinereus (koala)
KEGG pathway pcw04146
Class: Cellular Processes > Transport and catabolism
